Pathway: Thiamine metabolism - Pseudozyma flocculosa
KEGG pathway pfp00730
Organism: Pseudozyma flocculosa (Eukaryotes > Fungi > Basidiomycetes > Ustilaginomycetes)
Derived from the reference map by orthology, which does not show that the pathway is active here.
Class: Metabolism > Metabolism of cofactors and vitamins

Thiamine biosynthesis, pyridoxal-5P => TMP/thiamine/TPP (module M00898, partly present)
1. Glycine + NAD+ => ADP-5-ethyl-4-methylthiazole-2-carboxylate. NAD+ + Glycine + [Protein]-L-cysteine <=> ADP-5-ethyl-4-methylthiazole-2-carboxylate + Nicotinamide + [Protein]-dehydroalanine + 3 H2O (R10685, EC 2.4.2.60). Catalysed by cysteine-dependent adenosine diphosphate thiazole synthase: PFL1_06351.
2. ADP-5-ethyl-4-methylthiazole-2-carboxylate => 2-(2-Carboxy-4-methylthiazol-5-yl)ethyl phosphate. Reaction R10711. No gene is listed for this step.
3. New starting compound: Pyridoxal phosphate => 4-Amino-2-methyl-5-(phosphooxymethyl)pyrimidine. Pyridoxal phosphate + L-Histidine <=> 4-Amino-2-methyl-5-(phosphooxymethyl)pyrimidine (R10686). Catalysed by pyrimidine precursor biosynthesis enzyme: PFL1_06084.
4. 4-Amino-2-methyl-5-(phosphooxymethyl)pyrimidine => 4-Amino-5-hydroxymethyl-2-methylpyrimidine diphosphate. ATP + 4-Amino-2-methyl-5-(phosphooxymethyl)pyrimidine <=> ADP + 4-Amino-5-hydroxymethyl-2-methylpyrimidine diphosphate (R04509, EC 2.7.4.7). Catalysed by hydroxymethylpyrimidine/phosphomethylpyrimidine kinase / thiaminase: PFL1_02445.
5. 4-Amino-5-hydroxymethyl-2-methylpyrimidine diphosphate + 2-(2-Carboxy-4-methylthiazol-5-yl)ethyl phosphate => Thiamin monophosphate. 4-Amino-5-hydroxymethyl-2-methylpyrimidine diphosphate + 2-(2-Carboxy-4-methylthiazol-5-yl)ethyl phosphate <=> Thiamin monophosphate + Diphosphate + CO2 (R10712, EC 2.5.1.3). Catalysed by thiamine-phosphate diphosphorylase / hydroxyethylthiazole kinase: PFL1_01880.
6. Thiamin monophosphate => Thiamine. Thiamin monophosphate + H2O <=> Thiamine + Orthophosphate (R02135, EC 3.1.3.1, 3.1.3.2). Catalysed by alkaline phosphatase: PFL1_02499, PFL1_02803; acid phosphatase: PFL1_02916; low molecular weight phosphotyrosine protein phosphatase: PFL1_03701.
7. Thiamine => Thiamin diphosphate. Reaction R00619. No gene is listed for this step.

Further reactions
- 5-(2-Hydroxyethyl)-4-methylthiazole => 4-Methyl-5-(2-phosphooxyethyl)thiazole. ATP + 5-(2-Hydroxyethyl)-4-methylthiazole <=> ADP + 4-Methyl-5-(2-phosphooxyethyl)thiazole (R04448, EC 2.7.1.50). Catalysed by thiamine-phosphate diphosphorylase / hydroxyethylthiazole kinase: PFL1_01880.
- 4-Amino-5-hydroxymethyl-2-methylpyrimidine => 4-Amino-2-methyl-5-(phosphooxymethyl)pyrimidine. ATP + 4-Amino-5-hydroxymethyl-2-methylpyrimidine <=> ADP + 4-Amino-2-methyl-5-(phosphooxymethyl)pyrimidine (R03471, EC 2.7.1.49). Catalysed by hydroxymethylpyrimidine/phosphomethylpyrimidine kinase / thiaminase: PFL1_02445.
- 4-Amino-5-hydroxymethyl-2-methylpyrimidine diphosphate + 4-Methyl-5-(2-phosphooxyethyl)thiazole => Thiamin monophosphate. 4-Amino-5-hydroxymethyl-2-methylpyrimidine diphosphate + 4-Methyl-5-(2-phosphooxyethyl)thiazole <=> Diphosphate + Thiamin monophosphate (R03223, EC 2.5.1.3). Catalysed by thiamine-phosphate diphosphorylase / hydroxyethylthiazole kinase: PFL1_01880.
- Thiamin diphosphate => Thiamin triphosphate. Thiamin diphosphate + ADP <=> Thiamin triphosphate + AMP (R11319, EC 2.7.4.3). Catalysed by adenylate kinase: PFL1_00609.
- Thiamine => 4-Amino-5-hydroxymethyl-2-methylpyrimidine + 5-(2-Hydroxyethyl)-4-methylthiazole. Thiamine + H2O <=> 4-Amino-5-hydroxymethyl-2-methylpyrimidine + 5-(2-Hydroxyethyl)-4-methylthiazole + H+ (R02133, EC 3.5.99.2). Catalysed by hydroxymethylpyrimidine/phosphomethylpyrimidine kinase / thiaminase: PFL1_02445.
- 4-Amino-5-aminomethyl-2-methylpyrimidine => 4-Amino-5-hydroxymethyl-2-methylpyrimidine. 4-Amino-5-aminomethyl-2-methylpyrimidine + H2O <=> 4-Amino-5-hydroxymethyl-2-methylpyrimidine + Ammonia (R09993, EC 3.5.99.2). Catalysed by hydroxymethylpyrimidine/phosphomethylpyrimidine kinase / thiaminase: PFL1_02445.
- [Enzyme]-cysteine + L-Cysteine => [Enzyme]-S-sulfanylcysteine. [Enzyme]-cysteine + L-Cysteine <=> [Enzyme]-S-sulfanylcysteine + L-Alanine (R07460, EC 2.8.1.7). Catalysed by cysteine desulfurase: PFL1_04654.
